Clusters of the STRING functional association network
Organism: Brenneria goodwinii
Each line gives the genes, then the name.

CPR14208.1, CPR14209.1, CPR14210.1, CPR14211.1, CPR16061.1, CPR16063.1, CPR16065.1, CPR16067.1 -> ABC transporter membrane protein permease protein ArtM/GltK/GlnP/TcyL/YhdX-like, and ABC-type amino acid transport system, ATPase component, HisP-type
CPR14294.1, CPR14295.1, CPR14298.1, CPR14299.1, CPR14301.1 -> ABC-type amino acid transport system, ATPase component, HisP-type, and ABC transporter membrane protein permease protein ArtM/GltK/GlnP/TcyL/YhdX-like
CPR13737.1, ybeY, CPR13739.1, CPR13740.1, lnt, rsmD, Rnc, era, recO, der, CPR20222.1, CPR20486.1, nudJ, cmk, CPR21020.1 -> Mixed, incl. AAA domain, and Pseudouridine synthase, RsuA/RluB/E/F
CPR16217.1, CPR16219.1, CPR16221.1, CPR16223.1, CPR16396.1, CPR16398.1, CPR16400.1, CPR16402.1, CPR18353.1, CPR18355.1, CPR18357.1, CPR18359.1, CPR20896.1, CPR20897.1, CPR20900.1, artM, CPR20903.1 -> Solute-binding protein family 3, conserved site, and Amino acid ABC transporter, permease protein, 3-TM domain
CPR16217.1, CPR16219.1, CPR16221.1, CPR16223.1, CPR18353.1, CPR18355.1, CPR18357.1, CPR18359.1 -> Solute-binding protein family 3, conserved site, and Amino acid ABC transporter, permease protein, 3-TM domain
CPR13737.1, ybeY, Rnc, era, recO -> Endoribonuclease activity, and AAA domain
CPR20896.1, CPR20897.1, CPR20900.1, artM, CPR20903.1 -> Specific amino acids and opine-binding periplasmic protein, ABC transporter, and Amino acid ABC transporter, permease protein, 3-TM domain
CPR15273.1, CPR15275.1, CPR15276.1, CPR15279.1, CPR15286.1 -> Cupin 2, conserved barrel, and ABC transporter membrane protein permease protein ArtM/GltK/GlnP/TcyL/YhdX-like
CPR13742.1, CPR13743.1, CPR13744.1, artP, CPR21611.1, CPR21612.1 -> Aspartate binding, and ABC transporter membrane protein permease protein ArtM/GltK/GlnP/TcyL/YhdX-like
CPR14954.1, CPR14956.1, CPR14957.1, CPR14959.1, CPR14960.1, CPR14962.1 -> Solute-binding protein family 3, conserved site, and ABC transporter membrane protein permease protein ArtM/GltK/GlnP/TcyL/YhdX-like
CPR21471.1, CPR21474.1, CPR21476.1, CPR21478.1, CPR21480.1 -> Mixed, incl. MmgE/PrpD, and DNA damage sensor activity
CPR18573.1, CPR18577.1, CPR18579.1, CPR18580.1, CPR18582.1 -> Mixed, incl. Formamidase activity, and RutC-like superfamily
CPR13608.1, CPR13609.1, CPR13610.1, CPR13611.1, CPR13612.1, CPR13613.1, CPR13614.1, CPR14151.1, CPR16844.1, CPR16846.1, CPR16847.1, CPR16849.1, potA, CPR17416.1, potA-2, CPR17420.1, CPR17422.1, CPR18636.1, CPR18638.1, CPR18640.1, CPR18642.1, CPR18644.1, CPR18646.1, CPR18647.1, CPR18649.1, CPR19237.1, CPR19238.1, CPR19240.1, potA-3, potA-4, CPR19965.1, CPR19967.1, CPR19968.1, CPR19993.1, potA-5, PotB, potC, PotD, CPR20908.1, CPR20909.1, potA-6, CPR20914.1, CPR21297.1, CPR21299.1, CPR21301.1, CPR21303.1, CPR21664.1, CPR21666.1, CPR21668.1, CPR21669.1, CPR21671.1, CPR21728.1, potA-7, CPR21732.1, CPR21733.1 -> ABC-type polyamine transporter activity, and Polyamine binding
CPR13608.1, CPR13612.1, CPR13613.1, CPR16844.1, CPR16846.1, CPR16847.1, CPR16849.1, potA, CPR17416.1, potA-2, CPR17420.1, CPR17422.1, CPR19237.1, CPR19238.1, CPR19240.1, potA-3, potA-4, CPR19965.1, CPR19967.1, CPR19968.1, potA-5, PotB, potC, PotD, CPR20908.1, CPR20909.1, potA-6, CPR20914.1, CPR21297.1, CPR21299.1, CPR21301.1, CPR21303.1, CPR21664.1, CPR21666.1, CPR21668.1, CPR21669.1, CPR21671.1, CPR21728.1, potA-7, CPR21732.1, CPR21733.1 -> ABC-type polyamine transporter activity, and Polyamine binding
CPR13608.1, CPR13612.1, CPR13613.1, CPR16844.1, CPR16846.1, CPR16847.1, CPR16849.1, potA, CPR17416.1, potA-2, CPR17420.1, CPR17422.1, CPR19237.1, CPR19238.1, CPR19240.1, potA-3, potA-5, PotB, potC, PotD, CPR20908.1, CPR20909.1, potA-6, CPR20914.1, CPR21297.1, CPR21299.1, CPR21301.1, CPR21303.1, CPR21728.1, potA-7, CPR21732.1, CPR21733.1 -> ABC-type polyamine transporter activity, and Spermidine/putrescine-binding periplasmic protein
CPR13608.1, CPR13612.1, CPR13613.1, CPR16844.1, CPR16846.1, CPR16847.1, CPR16849.1, potA, CPR17416.1, potA-2, CPR17420.1, CPR17422.1, potA-5, PotB, potC, PotD, CPR20908.1, CPR20909.1, potA-6, CPR20914.1, CPR21728.1, potA-7, CPR21732.1, CPR21733.1 -> ABC-type polyamine transporter activity, and Spermidine/putrescine-binding periplasmic protein
CPR13608.1, CPR13612.1, CPR13613.1, CPR17416.1, potA-2, CPR17420.1, CPR17422.1, potA-5, PotB, potC, PotD, CPR20908.1, CPR20909.1, potA-6, CPR20914.1, CPR21728.1, potA-7, CPR21732.1, CPR21733.1 -> ABC-type polyamine transporter activity, and Spermidine/putrescine-binding periplasmic protein
CPR17416.1, potA-2, CPR17420.1, CPR17422.1, CPR20908.1, CPR20909.1, potA-6, CPR20914.1 -> ABC-type polyamine transporter activity, and Spermidine/putrescine-binding periplasmic protein
CPR13612.1, CPR13613.1, potA-5, PotB, potC, PotD, CPR21728.1, potA-7 -> ABC-type polyamine transporter activity, and Spermidine/putrescine-binding periplasmic protein
CPR16844.1, CPR16846.1, CPR16847.1, CPR16849.1, potA -> Mixed, incl. Spermidine/putrescine-binding periplasmic protein, and Spermidine/putrescine ABC transporter, ATP-binding subunit
rsmD, der, CPR20222.1, CPR20486.1, nudJ, cmk -> Mixed, incl. Pseudouridine synthase, RsuA/RluB/E/F, and NUDIX hydrolase
CPR21664.1, CPR21666.1, CPR21668.1, CPR21669.1, CPR21671.1 -> Mixed, incl. Creatinase, N-terminal, and Bacterial extracellular solute-binding protein
CPR18638.1, CPR18640.1, CPR18642.1, CPR18644.1, CPR18646.1, CPR18647.1, CPR18649.1 -> Mixed, incl. NAD(P)-binding Rossmann-like domain, and D-amino-acid dehydrogenase activity
CPR14564.1, CPR14565.1, CPR14566.1, CPR14568.1, CPR14569.1, CPR14570.1, CPR14571.1, CPR14572.1, CPR16827.1, CPR16829.1, CPR16830.1, CPR17692.1, CPR17694.1, CPR18010.1, CPR18012.1, CPR18014.1, CPR21429.1, CPR21431.1, CPR21433.1, fbpC -> Mixed, incl. Bacterial extracellular solute-binding protein, and Molybdate/tungstate binding, C-terminal
CPR14564.1, CPR14565.1, CPR14566.1, CPR14572.1, CPR16827.1, CPR16829.1, CPR16830.1, CPR17692.1, CPR17694.1, CPR18010.1, CPR18012.1, CPR18014.1, CPR21429.1 -> Mixed, incl. Ferric binding protein, and ABC transporter, ferric cation import, FbpC
CPR14565.1, CPR14572.1, CPR16827.1, CPR16829.1, CPR16830.1, CPR18010.1, CPR21429.1 -> Mixed, incl. Ferric binding protein, and Bacterial extracellular solute-binding protein
CPR13849.1, CPR13855.1, CPR14354.1, CPR14355.1, CPR14356.1, CPR14357.1, CPR14358.1, CPR14359.1, CPR17411.1, CPR18835.1, CPR19953.1 -> Mostly uncharacterized, incl. SnoaL-like domain, and Cytosine permease
CPR14355.1, CPR14356.1, CPR14357.1, CPR14358.1, CPR14359.1 -> Mixed, incl. Alkaline-phosphatase-like, core domain superfamily, and Transport-associated OB, type 2
CPR14400.1, CPR14401.1, CPR14403.1, CPR14404.1, CPR14574.1, CPR14575.1, CPR14576.1, CPR14577.1, CPR15161.1, CPR15163.1, ugpE, ugpC, UgpQ, CPR18364.1, CPR18366.1, CPR18368.1, CPR18370.1, CPR18372.1, CPR19588.1, CPR19590.1, CPR19591.1, CPR19593.1, CPR20426.1, CPR20427.1, CPR20429.1, CPR20431.1 -> Mixed, incl. ABC-type maltose transporter activity, and ABC transporter, maltose/maltodextrin import, MalK-like
CPR14400.1, CPR14401.1, CPR14403.1, CPR14404.1, CPR14574.1, CPR14575.1, CPR14576.1, CPR14577.1, CPR15161.1, CPR15163.1, ugpE, ugpC, CPR20426.1, CPR20427.1, CPR20429.1, CPR20431.1 -> Mixed, incl. ABC-type maltose transporter activity, and ABC transporter, maltose/maltodextrin import, MalK-like
CPR14574.1, CPR14575.1, CPR14576.1, CPR14577.1, CPR20426.1, CPR20427.1, CPR20429.1, CPR20431.1 -> Mixed, incl. MalK, OB fold domain, and ABC-type maltose transporter activity
CPR14400.1, CPR14401.1, CPR14403.1, CPR14404.1, CPR15161.1, CPR15163.1, ugpE, ugpC -> glycerol-3-phosphate transmembrane transporter activity, and ABC-type maltose transporter activity
UgpQ, CPR18364.1, CPR18366.1, CPR18368.1, CPR18370.1, CPR18372.1 -> Mixed, incl. Ethanolamine ammonia-lyase activity, and Dimethylallyl diphosphate metabolic process
tilS, CPR13997.1, tsaD, birA, CPR16533.1, tsaC, CPR16538.1, tadA, CPR20241.1, CPR20244.1, CPR20376.1 -> Mixed, incl. tRNA threonylcarbamoyladenosine modification, and HTH domain
CPR13846.1, CPR13847.1, CPR13848.1, CPR13941.1, mntH, CPR14236.1, CPR14360.1, CPR14385.1, CPR14386.1, CPR14510.1, CPR14511.1, CPR14512.1, CPR14513.1, CPR14514.1, CPR14789.1, CPR14790.1, CPR15320.1, CPR15322.1, CPR15477.1, pstC, PstA, pstB, CPR15484.1, CPR15669.1, CPR15979.1, gppA, CPR16348.1, greB, CPR16352.1, CPR16996.1, CPR16997.1, phnC, CPR17002.1, CPR17003.1, CPR17143.1, CPR17145.1, CPR17147.1, CPR18137.1, ppk, CPR18141.1, CPR18143.1, pstB-2, CPR18601.1, CPR18830.1, CPR19327.1, CPR19329.1, CPR20405.1, CPR20407.1, CPR20409.1, CPR20411.1, znuA, znuC, znuB, CPR20995.1, CPR20997.1, CPR21230.1, CPR21232.1, CPR21330.1, CPR21643.1, CPR21646.1 -> Mixed, incl. Phosphate ion transport, and ABC transporter, TroCD-like
CPR13846.1, CPR13847.1, CPR13848.1, mntH, CPR14236.1, CPR14360.1, CPR14510.1, CPR14511.1, CPR14512.1, CPR14513.1, CPR14514.1, CPR14789.1, CPR14790.1, CPR15669.1, CPR15979.1, CPR17143.1, CPR17145.1, CPR17147.1, CPR18601.1, CPR18830.1, CPR19327.1, CPR19329.1, CPR20405.1, CPR20407.1, CPR20409.1, CPR20411.1, znuA, znuC, znuB, CPR20997.1, CPR21230.1, CPR21232.1, CPR21330.1, CPR21643.1, CPR21646.1 -> Mixed, incl. ABC transporter, TroCD-like, and Zinc-uptake complex component A periplasmic
CPR13846.1, CPR13847.1, CPR13848.1, mntH, CPR14236.1, CPR17143.1, CPR17145.1, CPR17147.1, CPR18601.1, CPR18830.1, CPR19327.1, CPR19329.1, CPR20405.1, CPR20407.1, CPR20409.1, CPR20411.1, znuA, znuC, znuB, CPR20997.1, CPR21330.1, CPR21643.1, CPR21646.1 -> Mixed, incl. ABC transporter, TroCD-like, and Zinc-uptake complex component A periplasmic
CPR13846.1, CPR13847.1, CPR13848.1, mntH, CPR14236.1, CPR17143.1, CPR17145.1, CPR17147.1, CPR18830.1, CPR20405.1, CPR20407.1, CPR20409.1, CPR20411.1, znuA, znuC, znuB, CPR20997.1, CPR21330.1 -> Mixed, incl. ABC transporter, TroCD-like, and Zinc-uptake complex component A periplasmic
mntH, CPR14236.1, CPR17143.1, CPR17145.1, CPR17147.1, CPR20405.1, CPR20407.1, CPR20409.1, CPR20411.1, znuA, znuC, znuB -> Mixed, incl. ABC transporter, TroCD-like, and Zinc-uptake complex component A periplasmic
CPR17143.1, CPR17145.1, CPR17147.1, CPR20405.1, CPR20407.1, CPR20409.1, CPR20411.1 -> ABC transporter, TroCD-like, and Adhesin B
